Riboflavin biosynthesis in candidate division MSBL1 archaeon SCGC-AAA261F17

Class: Cofactor biosynthesis. Proteins placed by automatic annotation (unreviewed entries).

Sub-pathway: 2-hydroxy-3-oxobutyl phosphate from D-ribulose 5-phosphate
Step 1 of 1: 3,4-dihydroxy-2-butanone-4-phosphate synthase (EC 4.1.99.12). Genes: AKJ44_00355 (A0A133V7R3)
  D-ribulose 5-phosphate = (2S)-2-hydroxy-3-oxobutyl phosphate + formate + H(+) [RHEA:18457]

Sub-pathway: riboflavin from 2-hydroxy-3-oxobutyl phosphate and 5-amino-6-(D-ribitylamino)uracil
Step 1 of 2: 6,7-dimethyl-8-ribityllumazine synthase (EC 2.5.1.78). Genes: AKJ44_00365 (A0A133V7R8)
  (2S)-2-hydroxy-3-oxobutyl phosphate + 5-amino-6-(D-ribitylamino)uracil = 6,7-dimethyl-8-(1-D-ribityl)lumazine + phosphate + 2 H2O + H(+) [RHEA:26152]
Step 2 of 2: riboflavin synthase (EC 2.5.1.9). Genes: AKJ44_00360 (A0A133V7R1)
  2 6,7-dimethyl-8-(1-D-ribityl)lumazine + H(+) = 5-amino-6-(D-ribitylamino)uracil + riboflavin [RHEA:20772]
